A KEGG organism pathway
Organism: Siansivirga zeaxanthinifaciens (Prokaryotes > Bacteria > Bacteroidota > Siansivirga)
The steps and any description are KEGG's general ones. This genome's genes are matched to them by orthology.
Only part of this genome's gene assignments is listed here.

[Reactions]
- Succinate + Quinone => Fumarate + Hydroquinone. Quinone + Succinate <=> Hydroquinone + Fumarate (R02164, EC 1.3.5.1). Catalysed by succinate dehydrogenase flavoprotein subunit: sdhA (AW14_02555); succinate dehydrogenase iron-sulfur subunit: AW14_02550; succinate dehydrogenase cytochrome b subunit: AW14_02560.

[Other genes on the map]
- AW14_12965: cytochrome D ubiquinol oxidase subunit I [K00425; EC 7.1.1.7]
- AW14_12970: cytochrome D oxidase subunit I [K00426; EC 7.1.1.7]
- AW14_11230: polyphosphate kinase [K00937; EC 2.7.4.1]
- AW14_05910: inorganic pyrophosphatase [K01507; EC 3.6.1.1]
- AW14_03520: ATP F0F1 synthase subunit B [K02109]
- AW14_03510: ATP F0F1 synthase subunit alpha [K02111; EC 7.1.2.2, 7.2.2.1]
- AW14_02805: ATP synthase subunit beta [K02112; EC 7.1.2.2, 7.2.2.1]
- AW14_05475: protoheme IX farnesyltransferase [K02257; EC 2.5.1.141]
- AW14_14245: cytochrome oxidase assembly protein [K02259; EC 1.17.99.9]
- AW14_05390: cytochrome C oxidase [K02274; EC 7.1.1.9]
- AW14_05385: cytochrome C oxidase subunit II [K02275; EC 7.1.1.9]
- AW14_05480: cytochrome oxidase subunit III [K02276; EC 7.1.1.9]
- AW14_05490: cytochrome oxidase subunit III [K02276; EC 7.1.1.9]
- AW14_12770: NADH dehydrogenase [K03885; EC 1.6.5.9]
- AW14_07225: bifunctional cbb3-type cytochrome c oxidase subunit I/II [K15862; EC 7.1.1.9]
- AW14_11720: polyphosphate kinase [K22468; EC 2.7.4.34]

The pathway described above: Oxidative phosphorylation - Siansivirga zeaxanthinifaciens
KEGG pathway sze00190
Class: Metabolism > Energy metabolism

[Modules complete in this genome]
- Cytochrome c oxidase, cbb3-type (M00156)
- Cytochrome c oxidase, prokaryotes (M00155)
- F-type ATPase, prokaryotes and chloroplasts (M00157)
